3',5'-cyclic di-GMP biosynthesis in Buttiauxella agrestis ATCC 33320

Class: Purine metabolism. Proteins placed by automatic annotation (unreviewed entries).

Member: diguanylate cyclase (EC 2.7.7.65). Genes: GBAG_2475 (A0A085GC35)
  2 GTP = 3',3'-c-di-GMP + 2 diphosphate [RHEA:24898]
